Carbapenem biosynthesis - Methylovirgula ligni
KEGG pathway mlg00332
Organism: Methylovirgula ligni (Prokaryotes > Bacteria > Alphaproteobacteria > Methylovirgula)
Genes are placed on KEGG's reference pathway by orthology. The organism may not use every step.
Class: Metabolism > Biosynthesis of other secondary metabolites

[Reactions]
  L-Glutamate => L-Glutamyl 5-phosphate. ATP + L-Glutamate <=> ADP + L-Glutamyl 5-phosphate (R00239, EC 2.7.2.11). Catalysed by glutamate 5-kinase: CWB41_02410.
  L-Glutamyl 5-phosphate => L-Glutamate 5-semialdehyde. L-Glutamate 5-semialdehyde + Orthophosphate + NADP+ <=> L-Glutamyl 5-phosphate + NADPH + H+ (R03313, EC 1.2.1.41). Catalysed by glutamate-5-semialdehyde dehydrogenase: CWB41_02505.
